Organism: Streptomyces solincola. Proteins placed by automatic annotation (unreviewed entries).

Sub-pathway: iminoaspartate from L-aspartate (oxidase route)
Step 1 of 1: L-aspartate oxidase (EC 1.4.3.16). Genes: C6N75_21665 (A0A2S9PRX9)
  L-aspartate + O2 = iminosuccinate + H2O2 [RHEA:25876]

Sub-pathway: nicotinate D-ribonucleotide from nicotinate
Step 1 of 1: nicotinate phosphoribosyltransferase (EC 6.3.4.21). Genes: C6N75_21350 (A0A2S9PS65)
  5-phospho-alpha-D-ribose 1-diphosphate + nicotinate + ATP + H2O = nicotinate beta-D-ribonucleotide + ADP + phosphate + diphosphate [RHEA:36163]

Sub-pathway: quinolinate from L-kynurenine
Step 2 of 3: kynureninase (EC 3.7.1.3). Genes: kynU (C6N75_04285, A0A2S9Q156)
  3-hydroxy-L-kynurenine + H2O = 3-hydroxyanthranilate + L-alanine + H(+) [RHEA:25143]
  L-kynurenine + H2O = anthranilate + L-alanine + H(+) [RHEA:16813]

Sub-pathway: quinolinate from iminoaspartate
Step 1 of 1: quinolinate synthase (EC 2.5.1.72). Genes: nadA (C6N75_14080, A0A2S9PVZ0)
  iminosuccinate + dihydroxyacetone phosphate = quinolinate + phosphate + 2 H2O + H(+) [RHEA:25888]

Sub-pathway: nicotinate D-ribonucleotide from quinolinate
Step 1 of 1: nicotinate-nucleotide diphosphorylase (carboxylating) (EC 2.4.2.19). Genes: C6N75_21670 (A0A2S9PS04)
  nicotinate beta-D-ribonucleotide + CO2 + diphosphate = quinolinate + 5-phospho-alpha-D-ribose 1-diphosphate + 2 H(+) [RHEA:12733]

Sub-pathway: deamido-NAD(+) from nicotinate D-ribonucleotide
Step 1 of 1: nicotinate-nucleotide adenylyltransferase (EC 2.7.7.18). Genes: nadD (C6N75_18550, A0A2S9PTL1)
  nicotinate beta-D-ribonucleotide + ATP + H(+) = deamido-NAD(+) + diphosphate [RHEA:22860]

Sub-pathway: NAD(+) from deamido-NAD(+) (L-Gln route)
Step 1 of 1: NAD(+) synthase (glutamine-hydrolyzing) (EC 6.3.5.1). Genes: nadE (C6N75_22935, A0A2S9PRB6)
  deamido-NAD(+) + L-glutamine + ATP + H2O = L-glutamate + AMP + diphosphate + NAD(+) + H(+) [RHEA:24384]

Pathway: NAD(+) biosynthesis (cofactor biosynthesis) in Streptomyces solincola.
